AGORA2 Lysinibacillus sphaericus OT4b49: Transport, extracellular (part 2 of 3)
Organism: Lysinibacillus sphaericus OT4b49
161 reactions and 165 genes.
Reactions are grouped by the subsystem they have in other AGORA2 strains.

46. CO2 Transporter via Diffusion
   CO2 [extracellular] <=> CO2 [cytoplasm]

47. cobalt transport in/out via permease (no H+)
   Co2+ [cytoplasm] <=> Co2+ [extracellular]
   Genes: Lysinibacillus_sphaericus_OT4b49__.RAST.CDS.3928 or Lysinibacillus_sphaericus_OT4b49__.RAST.CDS.2649

48. cytosine transport in via proton symport
   cytosine [extracellular] + H+ [extracellular] => cytosine [cytoplasm] + H+ [cytoplasm]
   Genes: Lysinibacillus_sphaericus_OT4b49__.RAST.CDS.1182

49. Crotono-betaine ABC transport
   ATP [cytoplasm] + crotonobetaine [extracellular] + H2O [cytoplasm] => ADP [cytoplasm] + crotonobetaine [cytoplasm] + H+ [cytoplasm] + phosphate [cytoplasm]
   Genes: Lysinibacillus_sphaericus_OT4b49__.RAST.CDS.608 and (Lysinibacillus_sphaericus_OT4b49__.RAST.CDS.609 or Lysinibacillus_sphaericus_OT4b49__.RAST.CDS.1138) and (Lysinibacillus_sphaericus_OT4b49__.RAST.CDS.607 or Lysinibacillus_sphaericus_OT4b49__.RAST.CDS.136)

50. Cytidine Transport in via Proton Symport, Reversible
   Cytidine [extracellular] + H+ [extracellular] <=> Cytidine [cytoplasm] + H+ [cytoplasm]
   Genes: Lysinibacillus_sphaericus_OT4b49__.RAST.CDS.3007

51. deoxyadenosine transport in via proton symport reversible
   2-deoxyadenosine [extracellular] + H+ [extracellular] <=> 2-deoxyadenosine [cytoplasm] + H+ [cytoplasm]
   Genes: Lysinibacillus_sphaericus_OT4b49__.RAST.CDS.3007 and unknown gene

52. D-Alanine Transport via Proton Symport
   D-alanine [extracellular] + H+ [extracellular] <=> D-alanine [cytoplasm] + H+ [cytoplasm]
   Genes: Lysinibacillus_sphaericus_OT4b49__.RAST.CDS.2397 or (Lysinibacillus_sphaericus_OT4b49__.RAST.CDS.2397 and unknown gene)

53. deoxycytidine transport in via proton symport reversible
   Deoxycytidine [extracellular] + H+ [extracellular] <=> Deoxycytidine [cytoplasm] + H+ [cytoplasm]
   Genes: Lysinibacillus_sphaericus_OT4b49__.RAST.CDS.3007

54. deoxyguanosine transport in via proton symport
   Deoxyguanosine [extracellular] + H+ [extracellular] => Deoxyguanosine [cytoplasm] + H+ [cytoplasm]
   Genes: Lysinibacillus_sphaericus_OT4b49__.RAST.CDS.3007

55. deoxyinosine transport in via proton symport
   Deoxyinosine [extracellular] + H+ [extracellular] => Deoxyinosine [cytoplasm] + H+ [cytoplasm]
   Genes: Lysinibacillus_sphaericus_OT4b49__.RAST.CDS.3007

56. d_Serine transport via proton symport
   H+ [extracellular] + D-serine [extracellular] <=> H+ [cytoplasm] + D-serine [cytoplasm]
   Genes: Lysinibacillus_sphaericus_OT4b49__.RAST.CDS.2397

57. deoxyuridine transport in via proton symport
   Deoxyuridine [extracellular] + H+ [extracellular] => Deoxyuridine [cytoplasm] + H+ [cytoplasm]
   Genes: Lysinibacillus_sphaericus_OT4b49__.RAST.CDS.3007

58. Ethanolamine transport in via proton symport
   Ethanolamine [extracellular] + H+ [extracellular] => Ethanolamine [cytoplasm] + H+ [cytoplasm]
   Genes: Lysinibacillus_sphaericus_OT4b49__.RAST.CDS.950

59. ethanol reversible transport via proton symport
   Ethanol [extracellular] + H+ [extracellular] <=> Ethanol [cytoplasm] + H+ [cytoplasm]

60. iron (II) transport via ABC system
   ATP [cytoplasm] + Fe2+ [extracellular] + H2O [cytoplasm] => ADP [cytoplasm] + Fe2+ [cytoplasm] + H+ [cytoplasm] + phosphate [cytoplasm]

61. iron (III) transport via ABC system, EC 3.6.3.30
   ATP [cytoplasm] + Fe3+ [extracellular] + H2O [cytoplasm] => ADP [cytoplasm] + Fe3+ [cytoplasm] + H+ [cytoplasm] + phosphate [cytoplasm]

62. iron III transport
   Fe3+ [extracellular] => Fe3+ [cytoplasm]
   Genes: Lysinibacillus_sphaericus_OT4b49__.RAST.CDS.1177 and Lysinibacillus_sphaericus_OT4b49__.RAST.CDS.1178

63. Ferrichrome transport via ABC module
   ATP [cytoplasm] + Ferrichrome [extracellular] + H2O [cytoplasm] => ADP [cytoplasm] + Ferrichrome [cytoplasm] + H+ [cytoplasm] + phosphate [cytoplasm]
   Genes: Lysinibacillus_sphaericus_OT4b49__.RAST.CDS.536 and unknown genes

64. iron (III) dicitrate transport via ABC system
   ATP [cytoplasm] + 2 Citrate [extracellular] + Fe3+ [extracellular] + H2O [cytoplasm] => ADP [cytoplasm] + 2 Citrate [cytoplasm] + Fe3+ [cytoplasm] + H+ [cytoplasm] + phosphate [cytoplasm]
   Genes: Lysinibacillus_sphaericus_OT4b49__.RAST.CDS.695

65. D-fructose transport via PEP:Pyr PTS
   D-Fructose [extracellular] + Phosphoenolpyruvate [cytoplasm] => D-Fructose 1-phosphate [cytoplasm] + Pyruvate [cytoplasm]
   Genes: Lysinibacillus_sphaericus_OT4b49__.RAST.CDS.1197 and unknown genes

66. Galactitol transport via PEP:Pyr PTS
   galactitol [extracellular] + Phosphoenolpyruvate [cytoplasm] => Galactitol 1-phosphate [cytoplasm] + Pyruvate [cytoplasm]
   Genes: Lysinibacillus_sphaericus_OT4b49__.RAST.CDS.1197 and unknown genes

67. D-glucosamine transport via PEP:Pyr PTS
   D-Glucosamine [extracellular] + Phosphoenolpyruvate [cytoplasm] => D-Glucosamine 6-phosphate [cytoplasm] + Pyruvate [cytoplasm]
   Genes: Lysinibacillus_sphaericus_OT4b49__.RAST.CDS.1197 and unknown gene

68. gbbtn[c] ABC transport
   ATP [cytoplasm] + gamma-butyrobetaine [extracellular] + H2O [cytoplasm] => ADP [cytoplasm] + gamma-butyrobetaine [cytoplasm] + H+ [cytoplasm] + phosphate [cytoplasm]
   Genes: Lysinibacillus_sphaericus_OT4b49__.RAST.CDS.608 and (Lysinibacillus_sphaericus_OT4b49__.RAST.CDS.1138 or Lysinibacillus_sphaericus_OT4b49__.RAST.CDS.609) and (Lysinibacillus_sphaericus_OT4b49__.RAST.CDS.136 or Lysinibacillus_sphaericus_OT4b49__.RAST.CDS.607)

69. Glycoaldehydye reversible transport
   glycolaldehyde [extracellular] <=> glycolaldehyde [cytoplasm]

70. D-gluconate transport via proton symport, reversible
   D-gluconate [extracellular] + H+ [extracellular] <=> D-gluconate [cytoplasm] + H+ [cytoplasm]
   Genes: Lysinibacillus_sphaericus_OT4b49__.RAST.CDS.3995

71. D-glucose transport via ABC system, EC 3.6.3.17
   ATP [cytoplasm] + D-glucose [extracellular] + H2O [cytoplasm] => ADP [cytoplasm] + D-glucose [cytoplasm] + H+ [cytoplasm] + phosphate [cytoplasm]
   Genes: Lysinibacillus_sphaericus_OT4b49__.RAST.CDS.134

72. D-glucose transport via PEP:Pyr PTS
   D-glucose [extracellular] + Phosphoenolpyruvate [cytoplasm] => D-Glucose 6-phosphate [cytoplasm] + Pyruvate [cytoplasm]
   Genes: unknown genes and Lysinibacillus_sphaericus_OT4b49__.RAST.CDS.1197

73. L-glutamine transport via ABC system, EC 3.6.3.21
   ATP [cytoplasm] + L-glutamine [extracellular] + H2O [cytoplasm] => ADP [cytoplasm] + L-glutamine [cytoplasm] + H+ [cytoplasm] + phosphate [cytoplasm]
   Genes: unknown genes and Lysinibacillus_sphaericus_OT4b49__.RAST.CDS.3230

74. L-glutamate transport via proton symport, reversible
   L-glutamate [extracellular] + H+ [extracellular] <=> L-glutamate [cytoplasm] + H+ [cytoplasm]
   Genes: Lysinibacillus_sphaericus_OT4b49__.RAST.CDS.4089 or Lysinibacillus_sphaericus_OT4b49__.RAST.CDS.986

75. Glycyl-L-asparagine transport via ABC system
   ATP [cytoplasm] + Glycyl-L-asparagine [extracellular] + H2O [cytoplasm] => ADP [cytoplasm] + Glycyl-L-asparagine [cytoplasm] + H+ [cytoplasm] + phosphate [cytoplasm]
   Genes: Lysinibacillus_sphaericus_OT4b49__.RAST.CDS.338 or Lysinibacillus_sphaericus_OT4b49__.RAST.CDS.342 or Lysinibacillus_sphaericus_OT4b49__.RAST.CDS.3026 or Lysinibacillus_sphaericus_OT4b49__.RAST.CDS.1556 or Lysinibacillus_sphaericus_OT4b49__.RAST.CDS.973 or Lysinibacillus_sphaericus_OT4b49__.RAST.CDS.3003 or Lysinibacillus_sphaericus_OT4b49__.RAST.CDS.3362 or Lysinibacillus_sphaericus_OT4b49__.RAST.CDS.1130 or Lysinibacillus_sphaericus_OT4b49__.RAST.CDS.1068 or Lysinibacillus_sphaericus_OT4b49__.RAST.CDS.1553 or Lysinibacillus_sphaericus_OT4b49__.RAST.CDS.1128 or Lysinibacillus_sphaericus_OT4b49__.RAST.CDS.340 or Lysinibacillus_sphaericus_OT4b49__.RAST.CDS.1554 or Lysinibacillus_sphaericus_OT4b49__.RAST.CDS.3552 or Lysinibacillus_sphaericus_OT4b49__.RAST.CDS.344 or Lysinibacillus_sphaericus_OT4b49__.RAST.CDS.1555 or Lysinibacillus_sphaericus_OT4b49__.RAST.CDS.343 or Lysinibacillus_sphaericus_OT4b49__.RAST.CDS.3363 or Lysinibacillus_sphaericus_OT4b49__.RAST.CDS.972 or Lysinibacillus_sphaericus_OT4b49__.RAST.CDS.1067 or Lysinibacillus_sphaericus_OT4b49__.RAST.CDS.1129 or Lysinibacillus_sphaericus_OT4b49__.RAST.CDS.3002 or Lysinibacillus_sphaericus_OT4b49__.RAST.CDS.3027 or Lysinibacillus_sphaericus_OT4b49__.RAST.CDS.3553 or Lysinibacillus_sphaericus_OT4b49__.RAST.CDS.337 or Lysinibacillus_sphaericus_OT4b49__.RAST.CDS.1070 or Lysinibacillus_sphaericus_OT4b49__.RAST.CDS.3361 or Lysinibacillus_sphaericus_OT4b49__.RAST.CDS.3030 or Lysinibacillus_sphaericus_OT4b49__.RAST.CDS.975 or Lysinibacillus_sphaericus_OT4b49__.RAST.CDS.118 or Lysinibacillus_sphaericus_OT4b49__.RAST.CDS.1551 or Lysinibacillus_sphaericus_OT4b49__.RAST.CDS.1126 or Lysinibacillus_sphaericus_OT4b49__.RAST.CDS.341 or Lysinibacillus_sphaericus_OT4b49__.RAST.CDS.2999 or Lysinibacillus_sphaericus_OT4b49__.RAST.CDS.346 or Lysinibacillus_sphaericus_OT4b49__.RAST.CDS.3555

76. Glycyl-L-aspartate transport via ABC system
   ATP [cytoplasm] + Glycyl-L-aspartate [extracellular] + H2O [cytoplasm] => ADP [cytoplasm] + Glycyl-L-aspartate [cytoplasm] + H+ [cytoplasm] + phosphate [cytoplasm]
   Genes: Lysinibacillus_sphaericus_OT4b49__.RAST.CDS.1068 or Lysinibacillus_sphaericus_OT4b49__.RAST.CDS.3003 or Lysinibacillus_sphaericus_OT4b49__.RAST.CDS.3362 or Lysinibacillus_sphaericus_OT4b49__.RAST.CDS.1130 or Lysinibacillus_sphaericus_OT4b49__.RAST.CDS.973 or Lysinibacillus_sphaericus_OT4b49__.RAST.CDS.3026 or Lysinibacillus_sphaericus_OT4b49__.RAST.CDS.1556 or Lysinibacillus_sphaericus_OT4b49__.RAST.CDS.342 or Lysinibacillus_sphaericus_OT4b49__.RAST.CDS.338 or Lysinibacillus_sphaericus_OT4b49__.RAST.CDS.3552 or Lysinibacillus_sphaericus_OT4b49__.RAST.CDS.344 or Lysinibacillus_sphaericus_OT4b49__.RAST.CDS.1553 or Lysinibacillus_sphaericus_OT4b49__.RAST.CDS.1128 or Lysinibacillus_sphaericus_OT4b49__.RAST.CDS.340 or Lysinibacillus_sphaericus_OT4b49__.RAST.CDS.1554 or Lysinibacillus_sphaericus_OT4b49__.RAST.CDS.3002 or Lysinibacillus_sphaericus_OT4b49__.RAST.CDS.1129 or Lysinibacillus_sphaericus_OT4b49__.RAST.CDS.337 or Lysinibacillus_sphaericus_OT4b49__.RAST.CDS.3027 or Lysinibacillus_sphaericus_OT4b49__.RAST.CDS.3553 or Lysinibacillus_sphaericus_OT4b49__.RAST.CDS.1555 or Lysinibacillus_sphaericus_OT4b49__.RAST.CDS.343 or Lysinibacillus_sphaericus_OT4b49__.RAST.CDS.972 or Lysinibacillus_sphaericus_OT4b49__.RAST.CDS.3363 or Lysinibacillus_sphaericus_OT4b49__.RAST.CDS.1067 or Lysinibacillus_sphaericus_OT4b49__.RAST.CDS.118 or Lysinibacillus_sphaericus_OT4b49__.RAST.CDS.975 or Lysinibacillus_sphaericus_OT4b49__.RAST.CDS.3030 or Lysinibacillus_sphaericus_OT4b49__.RAST.CDS.3361 or Lysinibacillus_sphaericus_OT4b49__.RAST.CDS.1070 or Lysinibacillus_sphaericus_OT4b49__.RAST.CDS.3555 or Lysinibacillus_sphaericus_OT4b49__.RAST.CDS.2999 or Lysinibacillus_sphaericus_OT4b49__.RAST.CDS.346 or Lysinibacillus_sphaericus_OT4b49__.RAST.CDS.341 or Lysinibacillus_sphaericus_OT4b49__.RAST.CDS.1126 or Lysinibacillus_sphaericus_OT4b49__.RAST.CDS.1551

77. Glycine betaine transport via ABC system
   ATP [cytoplasm] + glycine betaine [extracellular] + H2O [cytoplasm] => ADP [cytoplasm] + glycine betaine [cytoplasm] + H+ [cytoplasm] + phosphate [cytoplasm]
   Genes: ((Lysinibacillus_sphaericus_OT4b49__.RAST.CDS.136 or Lysinibacillus_sphaericus_OT4b49__.RAST.CDS.607) and Lysinibacillus_sphaericus_OT4b49__.RAST.CDS.608 and (Lysinibacillus_sphaericus_OT4b49__.RAST.CDS.1138 or Lysinibacillus_sphaericus_OT4b49__.RAST.CDS.609)) or Lysinibacillus_sphaericus_OT4b49__.RAST.CDS.1139 or Lysinibacillus_sphaericus_OT4b49__.RAST.CDS.609 or Lysinibacillus_sphaericus_OT4b49__.RAST.CDS.1138

78. Glycine betaine transport via proton symport, reversible
   glycine betaine [extracellular] + H+ [extracellular] <=> glycine betaine [cytoplasm] + H+ [cytoplasm]
   Genes: Lysinibacillus_sphaericus_OT4b49__.RAST.CDS.3715

79. Gly-Cys ABC transporter
   ATP [cytoplasm] + Gly-Cys [extracellular] + H2O [cytoplasm] => ADP [cytoplasm] + Gly-Cys [cytoplasm] + H+ [cytoplasm] + phosphate [cytoplasm]
   Genes: Lysinibacillus_sphaericus_OT4b49__.RAST.CDS.342 or Lysinibacillus_sphaericus_OT4b49__.RAST.CDS.338 or Lysinibacillus_sphaericus_OT4b49__.RAST.CDS.1068 or Lysinibacillus_sphaericus_OT4b49__.RAST.CDS.1130 or Lysinibacillus_sphaericus_OT4b49__.RAST.CDS.3362 or Lysinibacillus_sphaericus_OT4b49__.RAST.CDS.3003 or Lysinibacillus_sphaericus_OT4b49__.RAST.CDS.973 or Lysinibacillus_sphaericus_OT4b49__.RAST.CDS.1556 or Lysinibacillus_sphaericus_OT4b49__.RAST.CDS.3026 or Lysinibacillus_sphaericus_OT4b49__.RAST.CDS.1554 or Lysinibacillus_sphaericus_OT4b49__.RAST.CDS.1553 or Lysinibacillus_sphaericus_OT4b49__.RAST.CDS.340 or Lysinibacillus_sphaericus_OT4b49__.RAST.CDS.1128 or Lysinibacillus_sphaericus_OT4b49__.RAST.CDS.344 or Lysinibacillus_sphaericus_OT4b49__.RAST.CDS.3552 or Lysinibacillus_sphaericus_OT4b49__.RAST.CDS.3002 or Lysinibacillus_sphaericus_OT4b49__.RAST.CDS.1129 or Lysinibacillus_sphaericus_OT4b49__.RAST.CDS.337 or Lysinibacillus_sphaericus_OT4b49__.RAST.CDS.3027 or Lysinibacillus_sphaericus_OT4b49__.RAST.CDS.3553 or Lysinibacillus_sphaericus_OT4b49__.RAST.CDS.1555 or Lysinibacillus_sphaericus_OT4b49__.RAST.CDS.343 or Lysinibacillus_sphaericus_OT4b49__.RAST.CDS.972 or Lysinibacillus_sphaericus_OT4b49__.RAST.CDS.3363 or Lysinibacillus_sphaericus_OT4b49__.RAST.CDS.1067 or Lysinibacillus_sphaericus_OT4b49__.RAST.CDS.118 or Lysinibacillus_sphaericus_OT4b49__.RAST.CDS.975 or Lysinibacillus_sphaericus_OT4b49__.RAST.CDS.3030 or Lysinibacillus_sphaericus_OT4b49__.RAST.CDS.3361 or Lysinibacillus_sphaericus_OT4b49__.RAST.CDS.1070 or Lysinibacillus_sphaericus_OT4b49__.RAST.CDS.2999 or Lysinibacillus_sphaericus_OT4b49__.RAST.CDS.341 or Lysinibacillus_sphaericus_OT4b49__.RAST.CDS.346 or Lysinibacillus_sphaericus_OT4b49__.RAST.CDS.3555 or Lysinibacillus_sphaericus_OT4b49__.RAST.CDS.1551 or Lysinibacillus_sphaericus_OT4b49__.RAST.CDS.1126

80. Glycerol Transport via Channel
   Glycerol [cytoplasm] <=> Glycerol [extracellular]
   Genes: Lysinibacillus_sphaericus_OT4b49__.RAST.CDS.3438

81. Glycyl-L-glutamine transport via ABC system
   ATP [cytoplasm] + Glycyl-L-glutamine [extracellular] + H2O [cytoplasm] => ADP [cytoplasm] + Glycyl-L-glutamine [cytoplasm] + H+ [cytoplasm] + phosphate [cytoplasm]
   Genes: Lysinibacillus_sphaericus_OT4b49__.RAST.CDS.338 or Lysinibacillus_sphaericus_OT4b49__.RAST.CDS.342 or Lysinibacillus_sphaericus_OT4b49__.RAST.CDS.3026 or Lysinibacillus_sphaericus_OT4b49__.RAST.CDS.1556 or Lysinibacillus_sphaericus_OT4b49__.RAST.CDS.973 or Lysinibacillus_sphaericus_OT4b49__.RAST.CDS.3362 or Lysinibacillus_sphaericus_OT4b49__.RAST.CDS.1130 or Lysinibacillus_sphaericus_OT4b49__.RAST.CDS.3003 or Lysinibacillus_sphaericus_OT4b49__.RAST.CDS.1068 or Lysinibacillus_sphaericus_OT4b49__.RAST.CDS.3552 or Lysinibacillus_sphaericus_OT4b49__.RAST.CDS.344 or Lysinibacillus_sphaericus_OT4b49__.RAST.CDS.340 or Lysinibacillus_sphaericus_OT4b49__.RAST.CDS.1553 or Lysinibacillus_sphaericus_OT4b49__.RAST.CDS.1128 or Lysinibacillus_sphaericus_OT4b49__.RAST.CDS.1554 or Lysinibacillus_sphaericus_OT4b49__.RAST.CDS.3027 or Lysinibacillus_sphaericus_OT4b49__.RAST.CDS.3553 or Lysinibacillus_sphaericus_OT4b49__.RAST.CDS.337 or Lysinibacillus_sphaericus_OT4b49__.RAST.CDS.3002 or Lysinibacillus_sphaericus_OT4b49__.RAST.CDS.1129 or Lysinibacillus_sphaericus_OT4b49__.RAST.CDS.1067 or Lysinibacillus_sphaericus_OT4b49__.RAST.CDS.3363 or Lysinibacillus_sphaericus_OT4b49__.RAST.CDS.972 or Lysinibacillus_sphaericus_OT4b49__.RAST.CDS.343 or Lysinibacillus_sphaericus_OT4b49__.RAST.CDS.1555 or Lysinibacillus_sphaericus_OT4b49__.RAST.CDS.1070 or Lysinibacillus_sphaericus_OT4b49__.RAST.CDS.3030 or Lysinibacillus_sphaericus_OT4b49__.RAST.CDS.3361 or Lysinibacillus_sphaericus_OT4b49__.RAST.CDS.118 or Lysinibacillus_sphaericus_OT4b49__.RAST.CDS.975 or Lysinibacillus_sphaericus_OT4b49__.RAST.CDS.2999 or Lysinibacillus_sphaericus_OT4b49__.RAST.CDS.346 or Lysinibacillus_sphaericus_OT4b49__.RAST.CDS.341 or Lysinibacillus_sphaericus_OT4b49__.RAST.CDS.3555 or Lysinibacillus_sphaericus_OT4b49__.RAST.CDS.1551 or Lysinibacillus_sphaericus_OT4b49__.RAST.CDS.1126

82. Glycyl-L-glutamate transport via ABC system
   ATP [cytoplasm] + Glycyl-L-glutamate [extracellular] + H2O [cytoplasm] => ADP [cytoplasm] + Glycyl-L-glutamate [cytoplasm] + H+ [cytoplasm] + phosphate [cytoplasm]
   Genes: Lysinibacillus_sphaericus_OT4b49__.RAST.CDS.342 or Lysinibacillus_sphaericus_OT4b49__.RAST.CDS.338 or Lysinibacillus_sphaericus_OT4b49__.RAST.CDS.1068 or Lysinibacillus_sphaericus_OT4b49__.RAST.CDS.3003 or Lysinibacillus_sphaericus_OT4b49__.RAST.CDS.1130 or Lysinibacillus_sphaericus_OT4b49__.RAST.CDS.3362 or Lysinibacillus_sphaericus_OT4b49__.RAST.CDS.973 or Lysinibacillus_sphaericus_OT4b49__.RAST.CDS.1556 or Lysinibacillus_sphaericus_OT4b49__.RAST.CDS.3026 or Lysinibacillus_sphaericus_OT4b49__.RAST.CDS.3552 or Lysinibacillus_sphaericus_OT4b49__.RAST.CDS.344 or Lysinibacillus_sphaericus_OT4b49__.RAST.CDS.1128 or Lysinibacillus_sphaericus_OT4b49__.RAST.CDS.1553 or Lysinibacillus_sphaericus_OT4b49__.RAST.CDS.340 or Lysinibacillus_sphaericus_OT4b49__.RAST.CDS.1554 or Lysinibacillus_sphaericus_OT4b49__.RAST.CDS.3553 or Lysinibacillus_sphaericus_OT4b49__.RAST.CDS.3027 or Lysinibacillus_sphaericus_OT4b49__.RAST.CDS.337 or Lysinibacillus_sphaericus_OT4b49__.RAST.CDS.3002 or Lysinibacillus_sphaericus_OT4b49__.RAST.CDS.1129 or Lysinibacillus_sphaericus_OT4b49__.RAST.CDS.343 or Lysinibacillus_sphaericus_OT4b49__.RAST.CDS.1555 or Lysinibacillus_sphaericus_OT4b49__.RAST.CDS.1067 or Lysinibacillus_sphaericus_OT4b49__.RAST.CDS.3363 or Lysinibacillus_sphaericus_OT4b49__.RAST.CDS.972 or Lysinibacillus_sphaericus_OT4b49__.RAST.CDS.1070 or Lysinibacillus_sphaericus_OT4b49__.RAST.CDS.3361 or Lysinibacillus_sphaericus_OT4b49__.RAST.CDS.3030 or Lysinibacillus_sphaericus_OT4b49__.RAST.CDS.975 or Lysinibacillus_sphaericus_OT4b49__.RAST.CDS.118 or Lysinibacillus_sphaericus_OT4b49__.RAST.CDS.1551 or Lysinibacillus_sphaericus_OT4b49__.RAST.CDS.1126 or Lysinibacillus_sphaericus_OT4b49__.RAST.CDS.341 or Lysinibacillus_sphaericus_OT4b49__.RAST.CDS.2999 or Lysinibacillus_sphaericus_OT4b49__.RAST.CDS.346 or Lysinibacillus_sphaericus_OT4b49__.RAST.CDS.3555

83. Transport of Glycylleucine by the Apical Pept1 Amino Acid Transporters
   Glycylleucine [extracellular] + H+ [extracellular] => Glycylleucine [cytoplasm] + H+ [cytoplasm]
   Genes: Lysinibacillus_sphaericus_OT4b49__.RAST.CDS.3026 or Lysinibacillus_sphaericus_OT4b49__.RAST.CDS.1556 or Lysinibacillus_sphaericus_OT4b49__.RAST.CDS.973 or Lysinibacillus_sphaericus_OT4b49__.RAST.CDS.3003 or Lysinibacillus_sphaericus_OT4b49__.RAST.CDS.1130 or Lysinibacillus_sphaericus_OT4b49__.RAST.CDS.3362 or Lysinibacillus_sphaericus_OT4b49__.RAST.CDS.1068 or Lysinibacillus_sphaericus_OT4b49__.RAST.CDS.338 or Lysinibacillus_sphaericus_OT4b49__.RAST.CDS.342 or Lysinibacillus_sphaericus_OT4b49__.RAST.CDS.1553 or Lysinibacillus_sphaericus_OT4b49__.RAST.CDS.340 or Lysinibacillus_sphaericus_OT4b49__.RAST.CDS.1128 or Lysinibacillus_sphaericus_OT4b49__.RAST.CDS.1554 or Lysinibacillus_sphaericus_OT4b49__.RAST.CDS.3552 or Lysinibacillus_sphaericus_OT4b49__.RAST.CDS.344 or Lysinibacillus_sphaericus_OT4b49__.RAST.CDS.337 or Lysinibacillus_sphaericus_OT4b49__.RAST.CDS.3553 or Lysinibacillus_sphaericus_OT4b49__.RAST.CDS.3027 or Lysinibacillus_sphaericus_OT4b49__.RAST.CDS.3002 or Lysinibacillus_sphaericus_OT4b49__.RAST.CDS.1129 or Lysinibacillus_sphaericus_OT4b49__.RAST.CDS.343 or Lysinibacillus_sphaericus_OT4b49__.RAST.CDS.1555 or Lysinibacillus_sphaericus_OT4b49__.RAST.CDS.1067 or Lysinibacillus_sphaericus_OT4b49__.RAST.CDS.972 or Lysinibacillus_sphaericus_OT4b49__.RAST.CDS.3363 or Lysinibacillus_sphaericus_OT4b49__.RAST.CDS.1070 or Lysinibacillus_sphaericus_OT4b49__.RAST.CDS.975 or Lysinibacillus_sphaericus_OT4b49__.RAST.CDS.118 or Lysinibacillus_sphaericus_OT4b49__.RAST.CDS.3361 or Lysinibacillus_sphaericus_OT4b49__.RAST.CDS.3030 or Lysinibacillus_sphaericus_OT4b49__.RAST.CDS.1551 or Lysinibacillus_sphaericus_OT4b49__.RAST.CDS.1126 or Lysinibacillus_sphaericus_OT4b49__.RAST.CDS.2999 or Lysinibacillus_sphaericus_OT4b49__.RAST.CDS.346 or Lysinibacillus_sphaericus_OT4b49__.RAST.CDS.341 or Lysinibacillus_sphaericus_OT4b49__.RAST.CDS.3555

84. Glycyl-L-methionine transport via ABC system
   ATP [cytoplasm] + Glycyl-L-methionine [extracellular] + H2O [cytoplasm] => ADP [cytoplasm] + Glycyl-L-methionine [cytoplasm] + H+ [cytoplasm] + phosphate [cytoplasm]
   Genes: Lysinibacillus_sphaericus_OT4b49__.RAST.CDS.342 or Lysinibacillus_sphaericus_OT4b49__.RAST.CDS.338 or Lysinibacillus_sphaericus_OT4b49__.RAST.CDS.1068 or Lysinibacillus_sphaericus_OT4b49__.RAST.CDS.3362 or Lysinibacillus_sphaericus_OT4b49__.RAST.CDS.1130 or Lysinibacillus_sphaericus_OT4b49__.RAST.CDS.3003 or Lysinibacillus_sphaericus_OT4b49__.RAST.CDS.973 or Lysinibacillus_sphaericus_OT4b49__.RAST.CDS.3026 or Lysinibacillus_sphaericus_OT4b49__.RAST.CDS.1556 or Lysinibacillus_sphaericus_OT4b49__.RAST.CDS.1554 or Lysinibacillus_sphaericus_OT4b49__.RAST.CDS.1128 or Lysinibacillus_sphaericus_OT4b49__.RAST.CDS.1553 or Lysinibacillus_sphaericus_OT4b49__.RAST.CDS.340 or Lysinibacillus_sphaericus_OT4b49__.RAST.CDS.344 or Lysinibacillus_sphaericus_OT4b49__.RAST.CDS.3552 or Lysinibacillus_sphaericus_OT4b49__.RAST.CDS.337 or Lysinibacillus_sphaericus_OT4b49__.RAST.CDS.3553 or Lysinibacillus_sphaericus_OT4b49__.RAST.CDS.3027 or Lysinibacillus_sphaericus_OT4b49__.RAST.CDS.3002 or Lysinibacillus_sphaericus_OT4b49__.RAST.CDS.1129 or Lysinibacillus_sphaericus_OT4b49__.RAST.CDS.1067 or Lysinibacillus_sphaericus_OT4b49__.RAST.CDS.972 or Lysinibacillus_sphaericus_OT4b49__.RAST.CDS.3363 or Lysinibacillus_sphaericus_OT4b49__.RAST.CDS.343 or Lysinibacillus_sphaericus_OT4b49__.RAST.CDS.1555 or Lysinibacillus_sphaericus_OT4b49__.RAST.CDS.118 or Lysinibacillus_sphaericus_OT4b49__.RAST.CDS.975 or Lysinibacillus_sphaericus_OT4b49__.RAST.CDS.3030 or Lysinibacillus_sphaericus_OT4b49__.RAST.CDS.3361 or Lysinibacillus_sphaericus_OT4b49__.RAST.CDS.1070 or Lysinibacillus_sphaericus_OT4b49__.RAST.CDS.1126 or Lysinibacillus_sphaericus_OT4b49__.RAST.CDS.1551 or Lysinibacillus_sphaericus_OT4b49__.RAST.CDS.3555 or Lysinibacillus_sphaericus_OT4b49__.RAST.CDS.2999 or Lysinibacillus_sphaericus_OT4b49__.RAST.CDS.346 or Lysinibacillus_sphaericus_OT4b49__.RAST.CDS.341

85. Glycyl-L-phenylalanine transport via ABC system
   ATP [cytoplasm] + Glycylphenylalanine [extracellular] + H2O [cytoplasm] => ADP [cytoplasm] + Glycylphenylalanine [cytoplasm] + H+ [cytoplasm] + phosphate [cytoplasm]
   Genes: Lysinibacillus_sphaericus_OT4b49__.RAST.CDS.1068 or Lysinibacillus_sphaericus_OT4b49__.RAST.CDS.3003 or Lysinibacillus_sphaericus_OT4b49__.RAST.CDS.1130 or Lysinibacillus_sphaericus_OT4b49__.RAST.CDS.3362 or Lysinibacillus_sphaericus_OT4b49__.RAST.CDS.973 or Lysinibacillus_sphaericus_OT4b49__.RAST.CDS.3026 or Lysinibacillus_sphaericus_OT4b49__.RAST.CDS.1556 or Lysinibacillus_sphaericus_OT4b49__.RAST.CDS.342 or Lysinibacillus_sphaericus_OT4b49__.RAST.CDS.338 or Lysinibacillus_sphaericus_OT4b49__.RAST.CDS.1554 or Lysinibacillus_sphaericus_OT4b49__.RAST.CDS.340 or Lysinibacillus_sphaericus_OT4b49__.RAST.CDS.1553 or Lysinibacillus_sphaericus_OT4b49__.RAST.CDS.1128 or Lysinibacillus_sphaericus_OT4b49__.RAST.CDS.344 or Lysinibacillus_sphaericus_OT4b49__.RAST.CDS.3552 or Lysinibacillus_sphaericus_OT4b49__.RAST.CDS.343 or Lysinibacillus_sphaericus_OT4b49__.RAST.CDS.1555 or Lysinibacillus_sphaericus_OT4b49__.RAST.CDS.1067 or Lysinibacillus_sphaericus_OT4b49__.RAST.CDS.972 or Lysinibacillus_sphaericus_OT4b49__.RAST.CDS.3363 or Lysinibacillus_sphaericus_OT4b49__.RAST.CDS.337 or Lysinibacillus_sphaericus_OT4b49__.RAST.CDS.3027 or Lysinibacillus_sphaericus_OT4b49__.RAST.CDS.3553 or Lysinibacillus_sphaericus_OT4b49__.RAST.CDS.3002 or Lysinibacillus_sphaericus_OT4b49__.RAST.CDS.1129 or Lysinibacillus_sphaericus_OT4b49__.RAST.CDS.1070 or Lysinibacillus_sphaericus_OT4b49__.RAST.CDS.3361 or Lysinibacillus_sphaericus_OT4b49__.RAST.CDS.3030 or Lysinibacillus_sphaericus_OT4b49__.RAST.CDS.975 or Lysinibacillus_sphaericus_OT4b49__.RAST.CDS.118 or Lysinibacillus_sphaericus_OT4b49__.RAST.CDS.3555 or Lysinibacillus_sphaericus_OT4b49__.RAST.CDS.2999 or Lysinibacillus_sphaericus_OT4b49__.RAST.CDS.346 or Lysinibacillus_sphaericus_OT4b49__.RAST.CDS.341 or Lysinibacillus_sphaericus_OT4b49__.RAST.CDS.1126 or Lysinibacillus_sphaericus_OT4b49__.RAST.CDS.1551

86. Glycyl-L-proline transport via ABC system
   ATP [cytoplasm] + Glycylproline [extracellular] + H2O [cytoplasm] => ADP [cytoplasm] + Glycylproline [cytoplasm] + H+ [cytoplasm] + phosphate [cytoplasm]
   Genes: Lysinibacillus_sphaericus_OT4b49__.RAST.CDS.342 or Lysinibacillus_sphaericus_OT4b49__.RAST.CDS.338 or Lysinibacillus_sphaericus_OT4b49__.RAST.CDS.1068 or Lysinibacillus_sphaericus_OT4b49__.RAST.CDS.3362 or Lysinibacillus_sphaericus_OT4b49__.RAST.CDS.1130 or Lysinibacillus_sphaericus_OT4b49__.RAST.CDS.3003 or Lysinibacillus_sphaericus_OT4b49__.RAST.CDS.973 or Lysinibacillus_sphaericus_OT4b49__.RAST.CDS.3026 or Lysinibacillus_sphaericus_OT4b49__.RAST.CDS.1556 or Lysinibacillus_sphaericus_OT4b49__.RAST.CDS.344 or Lysinibacillus_sphaericus_OT4b49__.RAST.CDS.3552 or Lysinibacillus_sphaericus_OT4b49__.RAST.CDS.1554 or Lysinibacillus_sphaericus_OT4b49__.RAST.CDS.340 or Lysinibacillus_sphaericus_OT4b49__.RAST.CDS.1553 or Lysinibacillus_sphaericus_OT4b49__.RAST.CDS.1128 or Lysinibacillus_sphaericus_OT4b49__.RAST.CDS.3027 or Lysinibacillus_sphaericus_OT4b49__.RAST.CDS.3553 or Lysinibacillus_sphaericus_OT4b49__.RAST.CDS.337 or Lysinibacillus_sphaericus_OT4b49__.RAST.CDS.3002 or Lysinibacillus_sphaericus_OT4b49__.RAST.CDS.1129 or Lysinibacillus_sphaericus_OT4b49__.RAST.CDS.1067 or Lysinibacillus_sphaericus_OT4b49__.RAST.CDS.3363 or Lysinibacillus_sphaericus_OT4b49__.RAST.CDS.972 or Lysinibacillus_sphaericus_OT4b49__.RAST.CDS.343 or Lysinibacillus_sphaericus_OT4b49__.RAST.CDS.1555 or Lysinibacillus_sphaericus_OT4b49__.RAST.CDS.3361 or Lysinibacillus_sphaericus_OT4b49__.RAST.CDS.3030 or Lysinibacillus_sphaericus_OT4b49__.RAST.CDS.975 or Lysinibacillus_sphaericus_OT4b49__.RAST.CDS.118 or Lysinibacillus_sphaericus_OT4b49__.RAST.CDS.1070 or Lysinibacillus_sphaericus_OT4b49__.RAST.CDS.1126 or Lysinibacillus_sphaericus_OT4b49__.RAST.CDS.1551 or Lysinibacillus_sphaericus_OT4b49__.RAST.CDS.3555 or Lysinibacillus_sphaericus_OT4b49__.RAST.CDS.2999 or Lysinibacillus_sphaericus_OT4b49__.RAST.CDS.341 or Lysinibacillus_sphaericus_OT4b49__.RAST.CDS.346